Pathway: AGE-RAGE signaling pathway in diabetic complications - Lynx rufus (bobcat)
KEGG pathway lruf04933
Organism: Lynx rufus (bobcat) (Eukaryotes > Animals > Mammals > Carnivora)
Genes are placed on KEGG's reference pathway by orthology. The organism may not use every step.
Class: Human Diseases > Endocrine and metabolic disease

[Interactions and regulation (reference wiring, genes placed by orthology)]
* AGT activates AGTR1.
* AGTR1 indirectly activates TGFB2/TGFB3 and TGFB1.
* TGFB1 activates TGFBR2.
* TGFB2/TGFB3 activates TGFBR2.
* TGFBR1 phosphorylates SMAD2/SMAD3.
* SMAD2/SMAD3 activates SMAD4.
* Calcium cation activates PRKCA group (PRKCA, PRKCB, PRKCD, PRKCE, PRKCZ).
* PRKCA group indirectly activates MAPK3/MAPK1, MAPK12 group (MAPK12, MAPK11, MAPK14, MAPK13) and MAPK8/MAPK9/MAPK10 by phosphorylation.
* PRKCA group indirectly activates NOX1/CYBB/NOX4.
* MAPK12 group indirectly activates JUN and RELA/NFKB1.
* MAPK12 group indirectly activates SMAD2/SMAD3 by phosphorylation.
* JUN induces expression of TGFB1, AGER, VEGFA group (VEGFA, VEGFB, VEGFD, VEGFC), 124513321 [CCL2], SERPINE1, SELE, VCAM1, ICAM1, MMP2, IL1A/IL1B, IL6, CXCL8, TNF, F3, EDN1 and THBD.
* RELA/NFKB1 induces expression of AGER, VEGFA group, 124513321 [CCL2], SERPINE1, SELE, VCAM1, ICAM1, MMP2, IL1A/IL1B, IL6, CXCL8, TNF, F3, EDN1 and THBD.
* MAPK3/MAPK1 indirectly activates JUN and RELA/NFKB1.
* MAPK3/MAPK1 indirectly activates SMAD2/SMAD3 by phosphorylation.
* MAPK8/MAPK9/MAPK10 indirectly activates JUN and RELA/NFKB1.
* [Protein]-N(epsilon)-(carboxymethyl)lysine/[Protein]-N(epsilon)-(carboxyethyl)lysine/[Protein]-pyrraline activates AGER.
* AGER activates NOX1/CYBB/NOX4 and DIAPH1.
* AGER indirectly activates PLCD4 group (PLCD4, PLCD3, PLCD1, PLCB4, PLCB1, PLCB3, PLCB2, PLCG1, PLCG2, PLCE1) and PIK3CD group (PIK3CD, PIK3CB, PIK3CA, PIK3R3, PIK3R1, PIK3R2).
* AGER activates JAK2 by phosphorylation.
* PLCD4 group activates Diacylglycerol and D-myo-Inositol 1,4,5-trisphosphate.
* Diacylglycerol activates PRKCA group.
* DIAPH1 indirectly activates RAC1/CDC42/124519312 [CDC42].
* RAC1/CDC42/124519312 [CDC42] indirectly activates MAPK8/MAPK9/MAPK10 and MAPK12 group.
* PIK3CD group indirectly activates AKT3/AKT2/AKT1 and CASP3.
* AKT3/AKT2/AKT1 indirectly activates RELA/NFKB1.
* JAK2 activates STAT3, STAT1/STAT3 and STAT5B/124522097 [STAT5A] by phosphorylation.
* STAT3 induces expression of PIM1 and NFATC1.
* PIM1 indirectly activates NFATC1.
* STAT5B/124522097 [STAT5A] induces expression of CCND1.
* STAT1/STAT3 induces expression of COL1A1.
* HRAS/KRAS/NRAS indirectly activates MAPK3/MAPK1 and MAPK12 group.
* N-Acylsphingosine indirectly activates MAPK8/MAPK9/MAPK10 and MAPK12 group.
* MAPK12 group indirectly activates FOXO1 and BAX.
* MAPK12 group indirectly inhibits BCL2.
* BAX indirectly activates CASP3.
* BCL2 indirectly activates CASP3.
* MAPK8/MAPK9/MAPK10 indirectly activates FOXO1 and BAX.
* MAPK8/MAPK9/MAPK10 indirectly inhibits BCL2.
* NOS3 indirectly activates MAPK12 group and MAPK8/MAPK9/MAPK10.
* AGER indirectly activates PRKCB.
* PRKCB indirectly activates MAPK8/MAPK9/MAPK10.
* MAPK8/MAPK9/MAPK10 indirectly activates EGR1.

[Genes]
* PIK3CD (124514827): phosphatidylinositol-4,5-bisphosphate 3-kinase catalytic subunit alpha/beta/delta [K00922; EC 2.7.1.153]
* PIK3CB (124525968): phosphatidylinositol-4,5-bisphosphate 3-kinase catalytic subunit alpha/beta/delta [K00922; EC 2.7.1.153]
* PIK3CA (124527077): phosphatidylinositol-4,5-bisphosphate 3-kinase catalytic subunit alpha/beta/delta [K00922; EC 2.7.1.153]
* PLCG1 (124503060): phosphatidylinositol phospholipase C, gamma-1 [K01116; EC 3.1.4.11]
* MMP2 (124511320): matrix metalloproteinase-2 (gelatinase A) [K01398; EC 3.4.24.24]
* CDK4 (124501159): cyclin-dependent kinase 4 isoform X1 [K02089; EC 2.7.11.22]
* BAX (124510927): apoptosis regulator BAX [K02159]
* BCL2 (124517105): apoptosis regulator Bcl-2 [K02161]
* CASP3 (124520277): caspase 3 [K02187; EC 3.4.22.56]
* NFKB1 (124520800): nuclear factor NF-kappa-B p105 subunit [K02580]
* PIK3R3 (124514527): phosphoinositide-3-kinase regulatory subunit alpha/beta/delta [K02649]
* PIK3R1 (124517840): phosphoinositide-3-kinase regulatory subunit alpha/beta/delta [K02649]
* PIK3R2 (124523730): phosphoinositide-3-kinase regulatory subunit alpha/beta/delta [K02649]
* PRKCA (124513500): protein kinase C alpha type isoform X1 [K02677; EC 2.7.11.13]
* HRAS (124527565): GTPase HRas [K02833]
* TNF (124528979): tumor necrosis factor superfamily, member 2 [K03156]
* F3 (124514698): coagulation factor III (tissue factor) [K03901]
* THBD (124504260): thrombomodulin-like [K03907]
* SERPINE1 (124519326): plasminogen activator inhibitor 1 [K03982]
* AGTR1 (124526985): angiotensin II receptor type 1 [K04166]
* MAPK3 (124517731): mitogen-activated protein kinase 3 isoform X1 [K04371; EC 2.7.11.24]
* MAPK1 (124519861): mitogen-activated protein kinase 1 [K04371; EC 2.7.11.24]
* IL1A (124503031): interleukin 1 alpha [K04383]
* TGFBR2 (124526598): TGF-beta receptor type-2 isoform X1 [K04388; EC 2.7.11.30]
* RAC1 (124519305): Ras-related C3 botulinum toxin substrate 1 [K04392]
* CDC42 (124514573): cell division control protein 42 homolog [K04393]
* 124519312: cell division control protein 42 homolog [K04393]
* MAPK8 (124506951): mitogen-activated protein kinase 8 isoform X1 [K04440; EC 2.7.11.24]
* MAPK9 (124514653): mitogen-activated protein kinase 9 isoform X1 [K04440; EC 2.7.11.24]
* MAPK10 (124520648): mitogen-activated protein kinase 10 isoform X1 [K04440; EC 2.7.11.24]
* MAPK12 (124501588): mitogen-activated protein kinase 12 [K04441; EC 2.7.11.24]
* MAPK11 (124502315): mitogen-activated protein kinase 11 isoform X1 [K04441; EC 2.7.11.24]
* MAPK14 (124528014): mitogen-activated protein kinase 14 isoform X1 [K04441; EC 2.7.11.24]
* MAPK13 (124528088): mitogen-activated protein kinase 13 isoform X1 [K04441; EC 2.7.11.24]
* NFATC1 (124516980): nuclear factor of activated T-cells, cytoplasmic 1 [K04446]
* JAK2 (124527989): tyrosine-protein kinase JAK2 isoform X1 [K04447; EC 2.7.10.2]
* JUN (124516273): transcription factor AP-1 [K04448]
* AKT3 (124510270): RAC-gamma serine/threonine-protein kinase isoform X1 [K04456; EC 2.7.11.1]
* AKT2 (124511119): RAC-beta serine/threonine-protein kinase [K04456; EC 2.7.11.1]
* AKT1 (124512474): RAC-alpha serine/threonine-protein kinase [K04456; EC 2.7.11.1]
* SMAD2 (124517096): mothers against decapentaplegic homolog 2 [K04500]
* SMAD4 (124516988): mothers against decapentaplegic homolog 4 [K04501]
* CCND1 (124506147): G1/S-specific cyclin-D1 [K04503]
* IL1B (124503033): interleukin 1 beta [K04519]
* TGFBR1 (124502313): TGF-beta receptor type-1 isoform X1 [K04674; EC 2.7.11.30]
* STAT3 (124522098): signal transducer and activator of transcription 3 [K04692]
* PIM1 (124528336): serine/threonine-protein kinase pim-1 [K04702; EC 2.7.11.1]
* RELA (124504954): transcription factor p65 [K04735]
* IL6 (124524718): interleukin 6 [K05405]
* VEGFA (124529172): vascular endothelial growth factor A [K05448]
* VEGFD (124509365): vascular endothelial growth factor C/D [K05449]
* VEGFC (124520334): vascular endothelial growth factor C/D [K05449]
* FN1 (124515423): fibronectin-like isoform X1 [K05717]
* DIAPH1 (124516779): protein diaphanous homolog 1 isoform X1 [K05740]
* PLCD4 (124515155): phosphatidylinositol phospholipase C, delta [K05857; EC 3.1.4.11]
* PLCD3 (124522066): phosphatidylinositol phospholipase C, delta [K05857; EC 3.1.4.11]
* PLCD1 (124526362): phosphatidylinositol phospholipase C, delta [K05857; EC 3.1.4.11]
* PLCB4 (124503791): phosphatidylinositol phospholipase C, beta [K05858; EC 3.1.4.11]
* PLCB1 (124503878): phosphatidylinositol phospholipase C, beta [K05858; EC 3.1.4.11]
* PLCB3 (124505119): phosphatidylinositol phospholipase C, beta [K05858; EC 3.1.4.11]
* PLCB2 (124508712): phosphatidylinositol phospholipase C, beta [K05858; EC 3.1.4.11]
* PLCG2 (124511524): phosphatidylinositol phospholipase C, gamma-2 [K05859; EC 3.1.4.11]
* PLCE1 (124506204): phosphatidylinositol phospholipase C, epsilon [K05860; EC 3.1.4.11]
* PRKCD (124523091): protein kinase C delta type [K06068; EC 2.7.11.13]
* COL1A1 (124512908): collagen alpha-1(I) chain [K06236]
* COL4A2 (124508764): collagen alpha-2(IV) chain [K06237]
* COL4A5 (124513895): collagen alpha-5(IV) chain isoform X1 [K06237]
* COL4A6 (124513959): collagen alpha-6(IV) chain-like [K06237]
* COL4A4 (124515358): collagen alpha-4(IV) chain-like [K06237]
* COL4A3 (124516326): collagen alpha-3(IV) chain-like [K06237]
* COL4A1 (124517053): collagen alpha-1(IV) chain [K06237]
* ICAM1 (124524796): intercellular adhesion molecule 1-like [K06490]
* SELE (124509789): E-selectin-like [K06494]
* VCAM1 (124516579): vascular cell adhesion protein 1 isoform X1 [K06527]
* CDKN1B (124500999): cyclin-dependent kinase inhibitor 1B [K06624]
* FOXO1 (124511738): forkhead box protein O1 [K07201]
* KRAS (124502703): GTPase KRas [K07827]
* NRAS (124516245): GTPase NRas [K07828]
* NOX1 (124509574): NADPH oxidase 1 [K08008]
* EGR1 (124516171): early growth response protein 1 [K09203]
* AGT (124518614): angiotensinogen-like [K09821]
* CXCL8 (124520198): interleukin 8 [K10030]
* STAT1 (124515343): signal transducer and activator of transcription 1 [K11220]
* 124522097: signal transducer and activator of transcription 5A [K11223]
* STAT5B (124522246): signal transducer and activator of transcription 5B [K11224]
* NOS3 (124524465): nitric-oxide synthase, endothelial [K13242; EC 1.14.13.39]
* TGFB1 (124511094): transforming growth factor beta-1 [K13375]
* TGFB2 (124510378): transforming growth factor beta-2 [K13376]
* TGFB3 (124512625): transforming growth factor beta-3 [K13377]
* 124513321: C-C motif chemokine 2 [K14624]
* EDN1 (124528998): endothelin-1 [K16366]
* VEGFB (124505127): vascular endothelial growth factor B [K16858]
* PRKCE (124502915): protein kinase C epsilon type [K18050; EC 2.7.11.13]
* PRKCZ (124516243): protein kinase C zeta type [K18952; EC 2.7.11.13]
* PRKCB (124517730): protein kinase C beta type isoform X1 [K19662; EC 2.7.11.13]
* COL3A1 (124515281): collagen type III alpha [K19720]
* AGER (124529037): advanced glycosylation end product-specific receptor-like isoform X1 [K19722]
* CYBB (124509440): NADPH oxidase 2 [K21421; EC 1.-.-.-]
* NOX4 (124505686): NADPH oxidase 4 [K21423; EC 1.6.3.-]
* SMAD3 (124508465): mothers against decapentaplegic homolog 3 [K23605]
